Lipids in Gordonia hydrophobica NBRC 16057
Subsystem of EMBL GEMs Gordonia hydrophobica NBRC 16057, a genome-scale metabolic model of Gordonia hydrophobica NBRC 16057. It holds 5 reactions and 4 genes.
The model file names no subsystems; reactions are grouped by the subsystem or pathway that their identifiers have in BiGG, VMH, KEGG or MetaCyc, so a group may be only a fragment of its pathway.

1. Acetyl CoA C acyltransferase  decanoyl CoA (ACACT5r_1), EC 2.3.1.16
   Acetyl-CoA + Decanoyl CoA ⇌ 3-Oxododecanoyl-CoA + CoA  (cytosol)
   Genes: WP_066165893.1

2. Acetyl CoA C acyltransferase  dodecanoyl CoA (ACACT6r_1)
   Acetyl-CoA + Dodecanoyl CoA n C120CoA ⇌ 3-Oxotetradecanoyl-CoA + CoA  (cytosol)
   Genes: WP_066165893.1

3. Acyl CoA dehydrogenase  2 methylbutnoyl CoA (ACOAD20), EC 1.3.99.2
   O2 + 2 2-Methylbutanoyl-CoA → 2 H2O + 2 Trans-2-Methylbut-2-enoyl-CoA  (cytosol)
   Genes: WP_066166918.1 or WP_066170318.1

4. Acyl CoA dehydrogenase  decanoyl CoA (ACOAD4_1), EC 1.1.1, 1.3.99.3
   NAD+ + Decanoyl CoA ⇌ Trans-Dec-2-enoyl-CoA + H+ + NADH  (cytosol)
   Genes: WP_066166511.1

5. Acyl CoA dehydrogenase  dodecanoyl CoA (ACOAD5_1)
   NAD+ + Dodecanoyl CoA n C120CoA ⇌ H+ + NADH + Trans Dodec 2 enoyl CoA  (cytosol)
   Genes: WP_066166511.1

Genes: WP_066165893.1, WP_066166918.1, WP_066170318.1, WP_066166511.1